Pantothenate and CoA biosynthesis - Sulfurimicrobium lacus skT11
KEGG pathway slac00770
Organism: Sulfurimicrobium lacus skT11 (Prokaryotes > Bacteria > Betaproteobacteria > Sulfurimicrobium)
Genes are placed on KEGG's reference pathway by orthology. The organism may not use every step.
Only part of this genome's gene assignments is listed here.
Class: Metabolism > Metabolism of cofactors and vitamins

Coenzyme A biosynthesis, pantothenate => CoA (module M00120, complete in this genome):
Step 1: Pantothenate => D-4'-Phosphopantothenate. ATP + Pantothenate <=> ADP + D-4'-Phosphopantothenate (R03018, EC 2.7.1.33). Catalysed by type III pantothenate kinase: coaX (SKTS_33740).
Step 2: D-4'-Phosphopantothenate => (R)-4'-Phosphopantothenoyl-L-cysteine. CTP + D-4'-Phosphopantothenate + L-Cysteine <=> CMP + Diphosphate + (R)-4'-Phosphopantothenoyl-L-cysteine (R04231, EC 6.3.2.5). Catalysed by phosphopantothenoylcysteine decarboxylase / phosphopantothenate---cysteine ligase: dfp (SKTS_12110).
Step 3: (R)-4'-Phosphopantothenoyl-L-cysteine => Pantetheine 4'-phosphate. (R)-4'-Phosphopantothenoyl-L-cysteine <=> Pantetheine 4'-phosphate + CO2 (R03269, EC 4.1.1.36). Catalysed by phosphopantothenoylcysteine decarboxylase / phosphopantothenate---cysteine ligase: dfp.
Step 4: Pantetheine 4'-phosphate <=> Dephospho-CoA. ATP + Pantetheine 4'-phosphate <=> Diphosphate + Dephospho-CoA (R03035, EC 2.7.7.3). Catalysed by pantetheine-phosphate adenylyltransferase: coaD (SKTS_34030).
Step 5: Dephospho-CoA => CoA. ATP + Dephospho-CoA <=> ADP + CoA (R00130, EC 2.7.1.24). Catalysed by dephospho-CoA kinase: coaE (SKTS_32670).

Pantothenate biosynthesis, valine/L-aspartate => pantothenate (module M00119, partly present):
Step 1: L-Valine <=> 3-Methyl-2-oxobutanoic acid. L-Valine + 2-Oxoglutarate <=> 3-Methyl-2-oxobutanoic acid + L-Glutamate (R01214, EC 2.6.1.42). Catalysed by branched-chain amino acid aminotransferase: ilvE (SKTS_17970).
Step 2: 3-Methyl-2-oxobutanoic acid => 2-Dehydropantoate. 5,10-Methylenetetrahydrofolate + 3-Methyl-2-oxobutanoic acid + H2O <=> Tetrahydrofolate + 2-Dehydropantoate (R01226, EC 2.1.2.11). Catalysed by 3-methyl-2-oxobutanoate hydroxymethyltransferase: panB (SKTS_15330).
Step 3: 2-Dehydropantoate <=> (R)-Pantoate. Reaction R02472.
Step 4: New starting compound: L-Aspartate => beta-Alanine. L-Aspartate <=> beta-Alanine + CO2 (R00489, EC 4.1.1.11). Catalysed by aspartate 1-decarboxylase: panD (SKTS_14910).
Step 5: (R)-Pantoate + beta-Alanine => Pantothenate. ATP + (R)-Pantoate + beta-Alanine <=> AMP + Diphosphate + Pantothenate (R02473, EC 6.3.2.1). Catalysed by pantoate--beta-alanine ligase: panC (SKTS_15320).

Further reactions:
- CoA + Apo-[acyl-carrier protein] => Acyl-carrier protein + Adenosine 3',5'-bisphosphate. CoA + Apo-[acyl-carrier protein] <=> Adenosine 3',5'-bisphosphate + Acyl-carrier protein (R01625, EC 2.7.8.7, 2.7.8.-). Catalysed by holo-[acyl-carrier protein] synthase: acpS (SKTS_19010); 4'-phosphopantetheinyl transferase: SKTS_15540.
- Pyruvate => (S)-2-Acetolactate. (S)-2-Acetolactate + CO2 <=> 2 Pyruvate (R00226, EC 2.2.1.6). Catalysed by acetolactate synthase I/III small subunit: ilvH (SKTS_12440).
- (S)-2-Acetolactate => (R)-2,3-Dihydroxy-3-methylbutanoate. (R)-2,3-Dihydroxy-3-methylbutanoate + NADP+ <=> (S)-2-Acetolactate + NADPH + H+ (R04439, EC 1.1.1.86). Catalysed by ketol-acid reductoisomerase: ilvC (SKTS_12430).
- (R)-2,3-Dihydroxy-3-methylbutanoate => 3-Methyl-2-oxobutanoic acid. (R)-2,3-Dihydroxy-3-methylbutanoate <=> 3-Methyl-2-oxobutanoic acid + H2O (R04441, EC 4.2.1.9). Catalysed by dihydroxy-acid dehydratase: ilvD1 (SKTS_03310).
- Pantetheine => Pantetheine 4'-phosphate. ATP + Pantetheine <=> ADP + Pantetheine 4'-phosphate (R02971, EC 2.7.1.33). Catalysed by type III pantothenate kinase: coaX.
- N-((R)-Pantothenoyl)-L-cysteine => (R)-4'-Phosphopantothenoyl-L-cysteine. ATP + N-((R)-Pantothenoyl)-L-cysteine <=> ADP + (R)-4'-Phosphopantothenoyl-L-cysteine (R04391, EC 2.7.1.33). Catalysed by type III pantothenate kinase: coaX.

Modules complete in this genome:
- Valine/isoleucine biosynthesis, pyruvate => valine / 2-oxobutanoate => isoleucine (M00019)
- Coenzyme A biosynthesis, pantothenate => CoA (M00120)
